Galactose metabolism in Flavobacterium sangjuense

Class: Carbohydrate metabolism. Proteins placed by automatic annotation (unreviewed entries).

Member: UDP-glucose--hexose-1-phosphate uridylyltransferase (EC 2.7.7.12). Genes: galT (GS03_00730, A0A4V1CBU9)
  alpha-D-galactose 1-phosphate + UDP-alpha-D-glucose = alpha-D-glucose 1-phosphate + UDP-alpha-D-galactose [RHEA:13989]
Member: UDP-glucose 4-epimerase (EC 5.1.3.2). Genes: galE (GS03_00253, A0A4P7PSH3)
  UDP-alpha-D-glucose = UDP-alpha-D-galactose [RHEA:22168]
